Clusters of the STRING functional association network
Organism: Thalassiosira pseudonana

Nicotinate and nicotinamide metabolism: THAPS_264494, THAPS_269255, THAPS_16405, B8BWW9_THAPS, B8BY60_THAPS, B8C1J0_THAPS, B8C3C7_THAPS, B8C4D1_THAPS, B8C675_THAPS, B8C6L3_THAPS, B8C8Z3_THAPS, B8C9R3_THAPS, B8CAL4_THAPS, B8CFK0_THAPS, B8LCH8_THAPS, B8LDH0_THAPS
Nicotinate and nicotinamide metabolism: THAPS_264494, THAPS_269255, THAPS_16405, B8C1J0_THAPS, B8C4D1_THAPS, B8C6L3_THAPS, B8C8Z3_THAPS, B8C9R3_THAPS, B8CFK0_THAPS, B8LCH8_THAPS
Nicotinamide nucleotide biosynthetic process, and NAD(P) transhydrogenase beta subunit: THAPS_269255, B8C4D1_THAPS, B8C9R3_THAPS, B8CFK0_THAPS, B8LCH8_THAPS
Adenosine deaminase domain, and Purine nucleoside metabolic process: THAPS_23371, B8BYX4_THAPS, B8C3A7_THAPS, PNP1, B8CD03_THAPS
Sulfur metabolism, and Cysteine formation from homocysteine: THAPS_35690, B8BQ73_THAPS, B8BQ74_THAPS, CYS2, CYS3, B8BQL7_THAPS, B8BSS6_THAPS, B8BU73_THAPS, B8BUL0_THAPS, B8BW18_THAPS, B8BWA9_THAPS, B8BWI1_THAPS, B8BYB1_THAPS, B8BYP6_THAPS, B8BZI8_THAPS, B8C0N7_THAPS, ASK1, DRE2_THAPS, B8C4K5_THAPS, B8C6L8_THAPS, B8C6M4_THAPS, CGL1, B8C9V4_THAPS, B8CBS1_THAPS, B8CBW8_THAPS, CBL1, B8CE13_THAPS, B8CFH4_THAPS, B8CG57_THAPS, B8CGG3_THAPS, B8CGL9_THAPS, B8LBR0_THAPS, SUOX, B8LD59_THAPS, B8LE37_THAPS
Flavodoxin-like, and Sulfate assimilation: THAPS_35690, B8BQ73_THAPS, B8BQ74_THAPS, B8BQL7_THAPS, B8BWA9_THAPS, B8BYB1_THAPS, B8C0N7_THAPS, ASK1, DRE2_THAPS, B8C4K5_THAPS, B8C6L8_THAPS, B8C9V4_THAPS, B8CBW8_THAPS, B8CGG3_THAPS, B8CGL9_THAPS, B8LBR0_THAPS
Ferredoxin--NADP reductase, and Flavodoxin-like: B8BWA9_THAPS, B8C0N7_THAPS, DRE2_THAPS, B8C4K5_THAPS, B8CGG3_THAPS, B8CGL9_THAPS
Sulfate assimilation: THAPS_35690, B8BQL7_THAPS, ASK1, B8C9V4_THAPS, B8CBW8_THAPS
Cysteine metabolic process, and Sulfide oxidation to sulfate: CYS2, CYS3, B8BSS6_THAPS, B8BU73_THAPS, B8BUL0_THAPS, B8BW18_THAPS, B8BWI1_THAPS, B8BZI8_THAPS, B8C6M4_THAPS, CGL1, CBL1, B8CE13_THAPS, B8CFH4_THAPS, B8CG57_THAPS, SUOX, B8LD59_THAPS, B8LE37_THAPS
Sulfur metabolism: B8BSS6_THAPS, B8BUL0_THAPS, B8BW18_THAPS, B8BWI1_THAPS, B8BZI8_THAPS, B8C6M4_THAPS, B8CE13_THAPS, B8CFH4_THAPS, SUOX, B8LD59_THAPS, B8LE37_THAPS
Sulfurtransferase TST/MPST-like, and Cysteine biosynthetic process from serine: B8BUL0_THAPS, B8BZI8_THAPS, B8C6M4_THAPS, B8CE13_THAPS, SUOX, B8LD59_THAPS
Cysteine formation from homocysteine: CYS2, CYS3, B8BU73_THAPS, CGL1, CBL1, B8CG57_THAPS
Mixed, incl. Ammonium/urea transporter, and Prosthetic group metabolic process: THAPS_38193, THAPS_35409, THAPS_23417, NRT2, B8BQT3_THAPS, B8BSB2_THAPS, NIR_1, B8BTQ9_THAPS, AMT4, B8BUD0_THAPS, B8BUE3_THAPS, AMT2, NRT3, B8BVZ8_THAPS, NRT1, NIR_2, AMT6, B8C0Q0_THAPS, B8C1B9_THAPS, B8C1K3_THAPS, B8C340_THAPS, B8C358_THAPS, B8C4Z0_THAPS, B8C6B7_THAPS, B8C6M1_THAPS, AMT3, B8C816_THAPS, B8CAF2_THAPS, B8CBC5_THAPS, B8CDF1_THAPS, B8CE37_THAPS, B8CEC4_THAPS, B8CF25_THAPS, B8LBV2_THAPS
Mixed, incl. Ammonium/urea transporter, and Nitrate import: THAPS_35409, THAPS_23417, NRT2, B8BSB2_THAPS, NIR_1, B8BTQ9_THAPS, AMT4, AMT2, NRT3, NRT1, NIR_2, AMT6, B8C0Q0_THAPS, B8C1B9_THAPS, B8C4Z0_THAPS, B8C6M1_THAPS, AMT3, B8C816_THAPS, B8CBC5_THAPS, B8CDF1_THAPS, B8CEC4_THAPS, B8LBV2_THAPS
Mixed, incl. Ammonium/urea transporter, and Nitrate import: THAPS_23417, NRT2, NIR_1, B8BTQ9_THAPS, AMT4, AMT2, NRT3, NRT1, NIR_2, AMT6, B8C0Q0_THAPS, B8C1B9_THAPS, B8C4Z0_THAPS, B8C6M1_THAPS, AMT3, B8CDF1_THAPS, B8CEC4_THAPS
Mixed, incl. Nitrate import, and Ammonium/urea transporter: NRT2, NIR_1, B8BTQ9_THAPS, NRT3, NRT1, NIR_2, AMT6, B8C0Q0_THAPS, B8C4Z0_THAPS, B8CDF1_THAPS, B8CEC4_THAPS
Nitrate import, and Nitronate monooxygenase: NRT3, NRT1, NIR_2, B8C4Z0_THAPS, B8CEC4_THAPS
Class I peroxidase, and Sulfate permease family: THAPS_35409, B8BSB2_THAPS, B8C816_THAPS, B8CBC5_THAPS, B8LBV2_THAPS
Prosthetic group metabolic process, and Cytochrome b5, heme-binding site: THAPS_38193, B8BQT3_THAPS, B8BUD0_THAPS, B8BUE3_THAPS, B8BVZ8_THAPS, B8C1K3_THAPS, B8C340_THAPS, B8C358_THAPS, B8C6B7_THAPS, B8CAF2_THAPS, B8CE37_THAPS, B8CF25_THAPS
Cytochrome b5, heme-binding site, and MOSC domain: B8BQT3_THAPS, B8C1K3_THAPS, B8C358_THAPS, B8C6B7_THAPS, B8CE37_THAPS, B8CF25_THAPS
Prosthetic group metabolic process: THAPS_38193, B8BUD0_THAPS, B8BUE3_THAPS, B8BVZ8_THAPS, B8C340_THAPS, B8CAF2_THAPS
Mixed, incl. Iron-sulfur cluster assembly, and Lipoic acid metabolism: THAPS_25318, lipB_2, B8BQ31_THAPS, B8BQ43_THAPS, B8BQY9_THAPS, NIFU_1, B8BSQ3_THAPS, B8BSY6_THAPS, B8BT47_THAPS, B8BT66_THAPS, B8BTB6_THAPS, THAPSDRAFT_240, B8BTX8_THAPS, B8BU37_THAPS, B8BUQ3_THAPS, B8BVK6_THAPS, B8BXE3_THAPS, B8BXT4_THAPS, B8BZ19_THAPS, THAPSDRAFT_40, B8C104_THAPS, B8C2Q8_THAPS, B8C3E3_THAPS, B8C497_THAPS, B8C539_THAPS, B8C5V3_THAPS, B8C7U0_THAPS, B8C8K6_THAPS, B8CA63_THAPS, B8CAC9_THAPS, B8CAG3_THAPS, B8CAP6_THAPS, NIFU_2, B8CCD7_THAPS, B8CDS1_THAPS, B8CDW5_THAPS, B8CDW9_THAPS, B8CE85_THAPS, lipB_1, B8CFQ5_THAPS, B8CGB6_THAPS, B8LBL3_THAPS, B8LBL4_THAPS, B8LBT6_THAPS, B8LCY1_THAPS
Iron-sulfur cluster assembly, and Adrenodoxin: THAPS_25318, B8BQ43_THAPS, NIFU_1, B8BT47_THAPS, B8BT66_THAPS, THAPSDRAFT_240, B8BTX8_THAPS, B8BU37_THAPS, B8BUQ3_THAPS, B8BVK6_THAPS, B8BXE3_THAPS, B8BXT4_THAPS, B8BZ19_THAPS, THAPSDRAFT_40, B8C104_THAPS, B8C2Q8_THAPS, B8C3E3_THAPS, B8C497_THAPS, B8C539_THAPS, B8C7U0_THAPS, B8C8K6_THAPS, B8CA63_THAPS, B8CAC9_THAPS, B8CAG3_THAPS, B8CAP6_THAPS, NIFU_2, B8CCD7_THAPS, B8CDS1_THAPS, B8CDW5_THAPS, B8CDW9_THAPS, B8CE85_THAPS, B8CFQ5_THAPS, B8CGB6_THAPS, B8LBL3_THAPS, B8LBL4_THAPS, B8LBT6_THAPS, B8LCY1_THAPS
Mixed, incl. Mitochondrial iron-sulfur cluster biogenesis, and BolA protein: THAPS_25318, B8BQ43_THAPS, NIFU_1, B8BT66_THAPS, THAPSDRAFT_240, B8BTX8_THAPS, B8BU37_THAPS, B8BUQ3_THAPS, B8BVK6_THAPS, B8BXE3_THAPS, B8BXT4_THAPS, THAPSDRAFT_40, B8C3E3_THAPS, B8C497_THAPS, B8C7U0_THAPS, B8CA63_THAPS, B8CAC9_THAPS, B8CAG3_THAPS, B8CAP6_THAPS, NIFU_2, B8CDS1_THAPS, B8CE85_THAPS, B8CFQ5_THAPS, B8LBL3_THAPS, B8LBL4_THAPS, B8LBT6_THAPS
Mitochondrial iron-sulfur cluster biogenesis, and Aminotransferase class V domain: THAPS_25318, B8BQ43_THAPS, NIFU_1, B8BT66_THAPS, THAPSDRAFT_240, B8BTX8_THAPS, B8BU37_THAPS, B8BUQ3_THAPS, B8BVK6_THAPS, B8BXE3_THAPS, B8BXT4_THAPS, B8C7U0_THAPS, B8CA63_THAPS, B8CAG3_THAPS, B8CAP6_THAPS, NIFU_2
Mitochondrial iron-sulfur cluster biogenesis, and Aminotransferase class V domain: THAPS_25318, B8BQ43_THAPS, THAPSDRAFT_240, B8BTX8_THAPS, B8BU37_THAPS, B8BUQ3_THAPS, B8BVK6_THAPS, B8BXE3_THAPS, B8BXT4_THAPS, B8C7U0_THAPS, B8CA63_THAPS
Aminotransferase class V domain, and P450-containing electron transport chain: THAPS_25318, THAPSDRAFT_240, B8BTX8_THAPS, B8BUQ3_THAPS, B8BXE3_THAPS, B8BXT4_THAPS
Protein maturation by iron-sulfur cluster transfer, and MOSC domain: B8BQ43_THAPS, B8BU37_THAPS, B8BVK6_THAPS, B8C7U0_THAPS, B8CA63_THAPS
NifU-like domain, and FeS cluster biogenesis: NIFU_1, B8BT66_THAPS, B8CAG3_THAPS, B8CAP6_THAPS, NIFU_2
BolA protein, and Glutaredoxin, PICOT-like: B8CAC9_THAPS, B8CE85_THAPS, B8LBL3_THAPS, B8LBL4_THAPS, B8LBT6_THAPS
CIA complex, and ATP-dependent FeS chaperone activity: B8BT47_THAPS, B8BZ19_THAPS, B8C104_THAPS, B8C2Q8_THAPS, B8C539_THAPS, B8C8K6_THAPS, B8CCD7_THAPS, B8CDW5_THAPS, B8CDW9_THAPS, B8CGB6_THAPS, B8LCY1_THAPS
CIA complex: B8BZ19_THAPS, B8C104_THAPS, B8CDW5_THAPS, B8CDW9_THAPS, B8CGB6_THAPS
Lipoic acid metabolism: lipB_2, B8BQ31_THAPS, B8BSY6_THAPS, B8BTB6_THAPS, lipB_1
Mixed, incl. Respirasome, and NAD(P)-binding domain: petA, petB, petD, THAPS_6876, THAPS_7031, THAPS_17707, THAPS_35642, B8BQV4_THAPS, B8BRC3_THAPS, B8BSI6_THAPS, B8BVG6_THAPS, B8BWG1_THAPS, B8BWT6_THAPS, risp1, B8BXK9_THAPS, B8BY32_THAPS, B8BYR3_THAPS, B8C036_THAPS, B8C103_THAPS, B8C1U1_THAPS, B8C215_THAPS, B8C2F0_THAPS, B8C2H3_THAPS, B8C3P0_THAPS, B8C3P8_THAPS, B8C4C1_THAPS, B8C4C5_THAPS, ACP3, B8C5T0_THAPS, B8C5Z0_THAPS, B8C6E5_THAPS, B8C6L5_THAPS, B8C6T1_THAPS, B8C704_THAPS, B8C7Q3_THAPS, B8C885_THAPS, B8C8S2_THAPS, B8C955_THAPS, B8C9G5_THAPS, B8C9K8_THAPS, B8CBC6_THAPS, B8CBE7_THAPS, B8CBG7_THAPS, B8CBP1_THAPS, THAPSDRAFT_735, B8CDS8_THAPS, B8CE04_THAPS, B8CE88_THAPS, B8CFY7_THAPS, B8LBP8_THAPS, B8LBQ0_THAPS, B8LBW3_THAPS, B8LC69_THAPS, PETC2, B8LD94_THAPS, B8LDE7_THAPS, B8LDW8_THAPS, petF_2, petB-2
Mixed, incl. Respirasome, and NAD(P)-binding domain: petA, petB, petD, THAPS_6876, THAPS_7031, THAPS_17707, THAPS_35642, B8BSI6_THAPS, B8BVG6_THAPS, B8BWG1_THAPS, B8BWT6_THAPS, risp1, B8BXK9_THAPS, B8BY32_THAPS, B8BYR3_THAPS, B8C036_THAPS, B8C103_THAPS, B8C1U1_THAPS, B8C2F0_THAPS, B8C3P0_THAPS, B8C3P8_THAPS, B8C4C1_THAPS, B8C4C5_THAPS, ACP3, B8C5T0_THAPS, B8C5Z0_THAPS, B8C6L5_THAPS, B8C6T1_THAPS, B8C704_THAPS, B8C7Q3_THAPS, B8C885_THAPS, B8C8S2_THAPS, B8C955_THAPS, B8C9G5_THAPS, B8C9K8_THAPS, B8CBC6_THAPS, B8CBE7_THAPS, B8CBG7_THAPS, B8CBP1_THAPS, THAPSDRAFT_735, B8CDS8_THAPS, B8CE04_THAPS, B8CE88_THAPS, B8CFY7_THAPS, B8LBP8_THAPS, B8LBQ0_THAPS, B8LBW3_THAPS, B8LC69_THAPS, PETC2, B8LD94_THAPS, B8LDE7_THAPS, B8LDW8_THAPS, petF_2, petB-2
Mixed, incl. Respirasome, and NAD(P)-binding domain: petA, petB, petD, THAPS_17707, THAPS_35642, B8BSI6_THAPS, B8BVG6_THAPS, B8BWG1_THAPS, B8BWT6_THAPS, risp1, B8BXK9_THAPS, B8BY32_THAPS, B8BYR3_THAPS, B8C036_THAPS, B8C103_THAPS, B8C1U1_THAPS, B8C2F0_THAPS, B8C4C1_THAPS, B8C4C5_THAPS, ACP3, B8C5T0_THAPS, B8C5Z0_THAPS, B8C6L5_THAPS, B8C6T1_THAPS, B8C704_THAPS, B8C7Q3_THAPS, B8C885_THAPS, B8C8S2_THAPS, B8C955_THAPS, B8C9G5_THAPS, B8CBC6_THAPS, B8CBE7_THAPS, B8CBG7_THAPS, B8CBP1_THAPS, THAPSDRAFT_735, B8CDS8_THAPS, B8CE04_THAPS, B8CE88_THAPS, B8CFY7_THAPS, B8LBP8_THAPS, B8LBQ0_THAPS, B8LBW3_THAPS, B8LC69_THAPS, PETC2, B8LD94_THAPS, B8LDE7_THAPS, B8LDW8_THAPS, petF_2, petB-2
Mixed, incl. Respirasome, and NAD(P)-binding domain: petA, petB, petD, THAPS_17707, THAPS_35642, B8BSI6_THAPS, B8BVG6_THAPS, B8BWG1_THAPS, B8BWT6_THAPS, risp1, B8BXK9_THAPS, B8BY32_THAPS, B8C036_THAPS, B8C103_THAPS, B8C1U1_THAPS, B8C2F0_THAPS, B8C4C1_THAPS, B8C4C5_THAPS, ACP3, B8C5T0_THAPS, B8C5Z0_THAPS, B8C6L5_THAPS, B8C6T1_THAPS, B8C704_THAPS, B8C7Q3_THAPS, B8C8S2_THAPS, B8C955_THAPS, B8C9G5_THAPS, B8CBC6_THAPS, B8CBE7_THAPS, B8CBG7_THAPS, B8CBP1_THAPS, THAPSDRAFT_735, B8CDS8_THAPS, B8CE88_THAPS, B8CFY7_THAPS, B8LBP8_THAPS, B8LC69_THAPS, PETC2, B8LD94_THAPS, B8LDE7_THAPS, B8LDW8_THAPS, petF_2, petB-2
Mixed, incl. Respirasome, and Protein processing involved in protein targeting to mitochondrion: petA, petB, petD, THAPS_17707, THAPS_35642, B8BSI6_THAPS, B8BVG6_THAPS, B8BWG1_THAPS, B8BWT6_THAPS, risp1, B8BY32_THAPS, B8C036_THAPS, B8C103_THAPS, B8C1U1_THAPS, B8C2F0_THAPS, B8C4C1_THAPS, B8C4C5_THAPS, ACP3, B8C5T0_THAPS, B8C5Z0_THAPS, B8C6L5_THAPS, B8C6T1_THAPS, B8C704_THAPS, B8C8S2_THAPS, B8C955_THAPS, B8CBC6_THAPS, B8CBG7_THAPS, B8CBP1_THAPS, THAPSDRAFT_735, B8CDS8_THAPS, B8CE88_THAPS, B8CFY7_THAPS, B8LC69_THAPS, PETC2, B8LD94_THAPS, B8LDE7_THAPS, B8LDW8_THAPS, petF_2, petB-2
Mixed, incl. Respirasome, and Protein processing involved in protein targeting to mitochondrion: petA, petB, petD, THAPS_35642, B8BSI6_THAPS, B8BVG6_THAPS, B8BWG1_THAPS, B8BWT6_THAPS, risp1, B8C103_THAPS, B8C1U1_THAPS, B8C2F0_THAPS, B8C4C1_THAPS, B8C4C5_THAPS, ACP3, B8C5T0_THAPS, B8C5Z0_THAPS, B8C6L5_THAPS, B8C6T1_THAPS, B8C704_THAPS, B8C8S2_THAPS, B8C955_THAPS, B8CBC6_THAPS, B8CBG7_THAPS, B8CBP1_THAPS, THAPSDRAFT_735, B8CDS8_THAPS, B8LC69_THAPS, PETC2, B8LD94_THAPS, B8LDE7_THAPS, B8LDW8_THAPS, petF_2, petB-2
Respirasome, and Acyl carrier protein (ACP): THAPS_35642, B8BSI6_THAPS, B8BWG1_THAPS, B8BWT6_THAPS, risp1, B8C103_THAPS, B8C4C1_THAPS, B8C4C5_THAPS, ACP3, B8C5Z0_THAPS, B8C6T1_THAPS, B8C704_THAPS, B8C8S2_THAPS, B8C955_THAPS, B8CBC6_THAPS, B8CBG7_THAPS, B8CBP1_THAPS, THAPSDRAFT_735, B8CDS8_THAPS, B8LC69_THAPS, B8LD94_THAPS, B8LDE7_THAPS, B8LDW8_THAPS
